A KEGG organism pathway
Organism: Robiginitalea biformata (Prokaryotes > Bacteria > Bacteroidota > Robiginitalea)
Derived from the reference map by orthology, which does not show that the pathway is active here.

Reaction sequence 1
1. beta-D-Glucose 6-phosphate => D-Glucono-1,5-lactone 6-phosphate. beta-D-Glucose 6-phosphate + NADP+ <=> D-Glucono-1,5-lactone 6-phosphate + NADPH + H+ (R02736, EC 1.1.1.363, 1.1.1.49). Catalysed by glucose-6-phosphate 1-dehydrogenase: RB2501_00241. Alternatively: beta-D-Glucose 6-phosphate + NAD+ <=> D-Glucono-1,5-lactone 6-phosphate + NADH + H+ (R10907, EC 1.1.1.363). Catalysed by glucose-6-phosphate 1-dehydrogenase: RB2501_00241.
2. D-Glucono-1,5-lactone 6-phosphate => 6-Phospho-D-gluconate. D-Glucono-1,5-lactone 6-phosphate + H2O <=> 6-Phospho-D-gluconate (R02035, EC 3.1.1.31). Catalysed by 6-phosphogluconolactonase: RB2501_00236.
3. 6-Phospho-D-gluconate => D-Ribulose 5-phosphate. 6-Phospho-D-gluconate + NADP+ <=> D-Ribulose 5-phosphate + CO2 + NADPH + H+ (R01528, EC 1.1.1.44). Catalysed by 6-phosphogluconate dehydrogenase: RB2501_00246. Alternatively: 6-Phospho-D-gluconate + NAD+ <=> D-Ribulose 5-phosphate + CO2 + NADH + H+ (R10221, EC 1.1.1.343). Catalysed by 6-phosphogluconate dehydrogenase: RB2501_00246.
4. D-Ribulose 5-phosphate <=> D-Xylulose 5-phosphate (R01529, EC 5.1.3.1). Catalysed by ribulose-phosphate 3-epimerase: RB2501_02740.
5. From the product of step 3: D-Ribulose 5-phosphate <=> D-Ribose 5-phosphate. D-Ribose 5-phosphate <=> D-Ribulose 5-phosphate (R01056, EC 5.3.1.6). Catalysed by ribose 5-phosphate isomerase B: RB2501_06910, RB2501_09515.
6. D-Ribose 5-phosphate + D-Xylulose 5-phosphate <=> Sedoheptulose 7-phosphate + D-Glyceraldehyde 3-phosphate. Sedoheptulose 7-phosphate + D-Glyceraldehyde 3-phosphate <=> D-Ribose 5-phosphate + D-Xylulose 5-phosphate (R01641, EC 2.2.1.1). Catalysed by transketolase: RB2501_12347, RB2501_12352.
7. Sedoheptulose 7-phosphate + D-Glyceraldehyde 3-phosphate <=> D-Erythrose 4-phosphate + D-Fructose 6-phosphate (R08575, EC 2.2.1.2). Catalysed by transaldolase: RB2501_15834.
8. D-Erythrose 4-phosphate + D-Xylulose 5-phosphate <=> D-Fructose 6-phosphate + D-Glyceraldehyde 3-phosphate. D-Fructose 6-phosphate + D-Glyceraldehyde 3-phosphate <=> D-Erythrose 4-phosphate + D-Xylulose 5-phosphate (R01067, EC 2.2.1.1). Catalysed by transketolase: RB2501_12347, RB2501_12352.
9. D-Fructose 6-phosphate <=> alpha-D-Glucose 6-phosphate. alpha-D-Glucose 6-phosphate <=> D-Fructose 6-phosphate (R13199, EC 5.3.1.9). Catalysed by glucose-6-phosphate isomerase: RB2501_07865.
10. alpha-D-Glucose 6-phosphate <=> beta-D-Glucose 6-phosphate (R02739, EC 5.3.1.9). Catalysed by glucose-6-phosphate isomerase: RB2501_07865.

Reaction sequence 2 (genes listed for only part of it)
1. D-Ribulose 5-phosphate + Formaldehyde <=> D-arabino-Hex-3-ulose 6-phosphate. Reaction R05338. No gene is listed for this step.
2. D-arabino-Hex-3-ulose 6-phosphate <=> D-Fructose 6-phosphate. Reaction R05339. No gene is listed for this step.
3. D-Fructose 6-phosphate => D-Fructose 1,6-bisphosphate. ATP + D-Fructose 6-phosphate <=> ADP + D-Fructose 1,6-bisphosphate (R00756, EC 2.7.1.11). Catalysed by 6-phosphofructokinase 1: RB2501_13234, RB2501_13019.
4. D-Fructose 1,6-bisphosphate <=> D-Glyceraldehyde 3-phosphate. D-Fructose 1,6-bisphosphate <=> Glycerone phosphate + D-Glyceraldehyde 3-phosphate (R01068, EC 4.1.2.13). Catalysed by fructose-bisphosphate aldolase, class II: RB2501_02710; fructose-bisphosphate aldolase, class I: RB2501_04805.

Further reactions
- 2-Dehydro-3-deoxy-6-phospho-D-gluconate <=> D-Glyceraldehyde 3-phosphate + Pyruvate (R05605, EC 4.1.2.14). Catalysed by 2-dehydro-3-deoxyphosphogluconate aldolase / (4S)-4-hydroxy-2-oxoglutarate aldolase: RB2501_13624.
- D-Ribose 5-phosphate <=> 5-Phospho-alpha-D-ribose 1-diphosphate. ATP + D-Ribose 5-phosphate <=> AMP + 5-Phospho-alpha-D-ribose 1-diphosphate (R01049, EC 2.7.6.1). Catalysed by ribose-phosphate pyrophosphokinase: RB2501_04840, RB2501_04960.
- 2-Dehydro-3-deoxy-D-gluconate => 2-Dehydro-3-deoxy-6-phospho-D-gluconate. ATP + 2-Dehydro-3-deoxy-D-gluconate <=> ADP + 2-Dehydro-3-deoxy-6-phospho-D-gluconate (R01541, EC 2.7.1.45). Catalysed by 2-dehydro-3-deoxygluconokinase: RB2501_13619.
- D-Glyceraldehyde 3-phosphate => 3-Phospho-D-glycerate. D-Glyceraldehyde 3-phosphate + NADP+ + H2O <=> 3-Phospho-D-glycerate + NADPH + H+ (R01058, EC 1.2.1.9). Catalysed by glyceraldehyde-3-phosphate dehydrogenase (NADP+): RB2501_14434.
- D-Fructose 1,6-bisphosphate => D-Fructose 6-phosphate. D-Fructose 1,6-bisphosphate + H2O <=> D-Fructose 6-phosphate + Orthophosphate (R00762, EC 3.1.3.11). Catalysed by fructose-1,6-bisphosphatase I: RB2501_05085.
- alpha-D-Glucose 6-phosphate <=> beta-D-Fructose 6-phosphate (R02740, EC 5.3.1.9). Catalysed by glucose-6-phosphate isomerase: RB2501_07865.
- D-Gluconic acid => 6-Phospho-D-gluconate. ATP + D-Gluconic acid <=> ADP + 6-Phospho-D-gluconate (R01737, EC 2.7.1.12). Catalysed by gluconokinase: RB2501_15974.
- D-Glucono-1,5-lactone => D-Gluconic acid. D-Glucono-1,5-lactone + H2O <=> D-Gluconic acid (R01519, EC 3.1.1.17). Catalysed by gluconolactonase: RB2501_11522, RB2501_12567, RB2501_06980.
- alpha-D-Ribose 1-phosphate <=> D-Ribose 5-phosphate (R01057, EC 5.4.2.2). Catalysed by phosphoglucomutase: RB2501_00351.
- D-Glucose => D-Glucono-1,5-lactone. D-Glucose + Ubiquinone <=> D-Glucono-1,5-lactone + Ubiquinol (R06620, EC 1.1.5.2). Catalysed by quinoprotein glucose dehydrogenase: RB2501_06935, RB2501_12572.

This pathway is Pentose phosphate pathway - Robiginitalea biformata.
KEGG pathway rbi00030
Class: Metabolism > Carbohydrate metabolism

The pentose phosphate pathway is a process of glucose turnover that produces NADPH as reducing equivalents and pentoses as essential parts of nucleotides. There are two different phases in the pathway. One is irreversible oxidative phase in which glucose-6P is converted to ribulose-5P by oxidative decarboxylation, and NADPH is generated. The other is reversible non-oxidative phase in which phosphorylated sugars are interconverted to generate xylulose-5P, ribulose-5P, and ribose-5P. Phosphoribosyl pyrophosphate (PRPP) formed from ribose-5P is an activated compound used in the biosynthesis of histidine and purine/pyrimidine nucleotides. This pathway map also shows the Entner-Doudoroff pathway where 6-P-gluconate is dehydrated and then cleaved into pyruvate and glyceraldehyde-3P.

Modules complete in this genome
- Pentose phosphate pathway (Pentose phosphate cycle) (M00004)
- PRPP biosynthesis, ribose-5P => PRPP (M00005)
- Pentose phosphate pathway, oxidative phase, glucose-6P => ribulose-5P (M00006)
- Pentose phosphate pathway, non-oxidative phase, fructose-6P => ribose-5P (M00007)
